Organism: Grus americana. Proteins placed by automatic annotation (unreviewed entries).

Member: Delta(14)-sterol reductase (EC 1.3.1.70). Genes: Lbr (GRUAME_R07051, A0A850TVR1)
  4,4-dimethyl-5alpha-cholesta-8,24-dien-3beta-ol + NADP(+) = 4,4-dimethyl-5alpha-cholesta-8,14,24-trien-3beta-ol + NADPH + H(+) [RHEA:18561]
  4,4-dimethyl-8,14-cholestadien-3beta-ol + NADPH + H(+) = 4,4-dimethyl-5alpha-cholest-8-en-3beta-ol + NADP(+) [RHEA:46812]
  5alpha-cholest-8,14-dien-3beta-ol + NADPH + H(+) = 5alpha-cholest-8-en-3beta-ol + NADP(+) [RHEA:46456]
Member: diphosphomevalonate decarboxylase (EC 4.1.1.33). Genes: Mvd (GRUAME_R00468, A0A850UA94)
  (R)-5-diphosphomevalonate + ATP = isopentenyl diphosphate + ADP + CO2 + phosphate [RHEA:23732]
Member: 7-dehydrocholesterol reductase (EC 1.3.1.21). Genes: Dhcr7 (GRUAME_R11178, A0A850UC15)
  cholesterol + NADP(+) = 7-dehydrocholesterol + NADPH + H(+) [RHEA:23984]
  7-dehydrodesmosterol + NADPH + H(+) = desmosterol + NADP(+) [RHEA:46740]

Pathway: cholesterol biosynthesis (steroid biosynthesis) in Grus americana.
